Organism: Sequoiadendron giganteum
Source: MapMan bin assignment (PLAZA 5.0)

ATP-dependent helicase (1):
SEGI_06122

LOS4 helicase-regulatory factor (1):
SEGI_05718

Regulatory factor (2):
SEGI_27502, SEGI_28014

MapMan bin: RNA processing > messenger ribonucleoparticle (mRNP) export > mRNP remodeling
Identifier: 16.10.3
Parent bin: RNA processing > messenger ribonucleoparticle (mRNP) export
Child terms with annotated genes: RNA processing > messenger ribonucleoparticle (mRNP) export > mRNP remodeling > ATP-dependent helicase (DBP5/LOS4) (1); RNA processing > messenger ribonucleoparticle (mRNP) export > mRNP remodeling > LOS4 helicase-regulatory factor (GLE1) (1); RNA processing > messenger ribonucleoparticle (mRNP) export > mRNP remodeling > regulatory factor (LNO1) (2)
